# RNA degradation - Priestia filamentosa
KEGG pathway beo03018
Organism: Priestia filamentosa (Prokaryotes > Bacteria > Bacilli > Priestia)
Projected from a reference pathway through KEGG orthologs, so not all of it need apply to this organism.
Class: Genetic Information Processing > Folding, sorting and degradation

The correct processing, quality control and turnover of cellular RNA molecules are critical to many aspects in the expression of genetic information. In eukaryotes, two major pathways of mRNA decay exist and both pathways are initiated by poly(A) shortening of the mRNA. In the 5' to 3' pathway, this is followed by decapping which then permits the 5' to 3' exonucleolytic degradation of transcripts. In the 3' to 5' pathway, the exosome, a large multisubunit complex, plays a key role. The exosome exists in archaeal cells, too. In bacteria, endoribonuclease E, a key enzyme involved in RNA decay and processing, organizes a protein complex called degradosome. RNase E or R interacts with the phosphate-dependent exoribonuclease polynucleotide phosphorylase, DEAD-box helicases, and additional factors in the RNA-degrading complex.

[Genes]
* BEH_22695: phosphopyruvate hydratase [K01689; EC 4.2.1.11]
* BEH_17970: polyribonucleotide nucleotidyltransferase [K00962; EC 2.7.7.8]
* BEH_22680: ribonuclease R [K12573; EC 3.1.13.1]
* BEH_01380: DEAD/DEAH box helicase [K05592; EC 5.6.2.7]
* BEH_09960: DEAD/DEAH box helicase [K05592; EC 5.6.2.7]
* BEH_04240: ATP-dependent DNA helicase RecQ [K03654; EC 5.6.2.4]
* BEH_19010: recombinase RecQ [K03654; EC 5.6.2.4]
* BEH_23500: transcription termination factor Rho [K03628]
* BEH_17860: ribonuclease Y [K18682; EC 3.1.-.-]
* BEH_05205: ribonuclease J [K12574; EC 3.1.-.-]
* BEH_06915: 6-phosphofructokinase [K00850; EC 2.7.1.11]
* BEH_15275: 6-phosphofructokinase [K00850; EC 2.7.1.11]
* BEH_20140: molecular chaperone DnaK [K04043]
* BEH_01630: chaperonin GroL [K04077; EC 5.6.1.7]
* BEH_17640: RNA chaperone Hfq [K03666]
* BEH_05120: RNA degradosome polyphosphate kinase [K00937; EC 2.7.4.1]
